Xylan Metabolism in Mucilaginibacter pedocola TBZ30
Subsystem of EMBL GEMs Mucilaginibacter pedocola TBZ30, a genome-scale metabolic model of Mucilaginibacter pedocola TBZ30. It holds 6 reactions and 3 genes.
The model file names no subsystems; reactions are grouped by the subsystem or pathway that their identifiers have in BiGG, VMH, KEGG or MetaCyc, so a group may be only a fragment of its pathway.

reaction | equation | compartment | EC | gene rule | PMID
GLCURS1: Alpha-glucuronidase, de-branching xylan | H2O + Xylan (4 backbone units, 1 glcur side chain) <-> D-Glucuronate + Xylotetraose | cytosol | - | - | -
XYLOS1: Exo-xylosidase | 3 H2O + Xylotetraose <-> 4 D-Xylose | cytosol | - | WP_078347614.1 or WP_078350456.1 | -
XYLOS2: Exo-xylosidase | 2 H2O + Xylotriose <-> 3 D-Xylose | cytosol | - | WP_078347614.1 or WP_078350456.1 | -
XYLOS3: Exo-xylosidase | H2O + Xylobiose <-> 2 D-Xylose | cytosol | - | WP_078347614.1 or WP_078350456.1 | -
XYL2e: Xylanase (endo-acting) (extracellular) | H2O + Xylan (12 backbone units, 3 glcur side chain) -> Xylan (4 backbone units, 1 glcur side chain) + Xylan (8 backbone units, 2 glcur side chain) | extracellular space | - | WP_078350960.1 | -
XYLe: Xylanase (endo-acting) (extracellular) | H2O + Xylan (8 backbone units, 2 glcur side chain) -> 2 Xylan (4 backbone units, 1 glcur side chain) | extracellular space | - | WP_078350960.1 | -

Genes: WP_078350960.1, WP_078347614.1, WP_078350456.1